Organism: Salisediminibacterium halotolerans. Proteins placed by automatic annotation (unreviewed entries).

Sub-pathway: S-adenosyl-L-methionine from L-methionine
Step 1 of 1: methionine adenosyltransferase (EC 2.5.1.6). Genes: metK (SAMN05444126_11642, A0A1H9UY08)
  L-methionine + ATP + H2O = S-adenosyl-L-methionine + phosphate + diphosphate [RHEA:21080]

Pathway: S-adenosyl-L-methionine biosynthesis (amino-acid biosynthesis) in Salisediminibacterium halotolerans.
